Pyridoxal 5'-phosphate salvage in Halomonas alimentaria

Class: Cofactor metabolism. Proteins placed by automatic annotation (unreviewed entries).

Sub-pathway: pyridoxal 5'-phosphate from pyridoxine 5'-phosphate
Step 1 of 1: pyridoxal 5'-phosphate synthase (EC 1.4.3.5). Genes: pdxH (GRB96_10635, A0A7X4W690)
  pyridoxine 5'-phosphate + O2 = pyridoxal 5'-phosphate + H2O2 [RHEA:15149]
  pyridoxamine 5'-phosphate + O2 + H2O = pyridoxal 5'-phosphate + H2O2 + NH4(+) [RHEA:15817]
